EMBL GEMs Simiduia agarivorans SA1 DSM 21679: Membrane Lipid Metabolism
Organism: Simiduia agarivorans SA1 DSM 21679
51 reactions and 35 genes.
The model file names no subsystems; reactions are grouped by the subsystem or pathway that their identifiers have in BiGG, VMH, KEGG or MetaCyc, so a group may be only a fragment of its pathway.

1. Acyl-CoA dehydrogenase (butanoyl-CoA), EC 1.3.99.3
   Butanoyl-CoA + Flavin adenine dinucleotide oxidized ⇌ Crotonoyl-CoA + Flavin adenine dinucleotide reduced  (cytosol)
   Genes: WP_015045482.1 or WP_015045769.1 or WP_015047466.1 or WP_015048110.1 or WP_015049016.1

2. 3-hydroxyacyl-CoA dehydratase (3-hydroxybutanoyl-CoA), EC 4.2.1.55
   (S)-3-Hydroxybutanoyl-CoA ⇌ Crotonoyl-CoA + H2O  (cytosol)
   Genes: WP_015045735.1 or WP_015048651.1 or WP_015048986.1

3. Acyl-CoA dehydrogenase (hexanoyl-CoA), EC 1.3.99.3
   Flavin adenine dinucleotide oxidized + Hexanoyl-CoA (n-C6:0CoA) ⇌ Flavin adenine dinucleotide reduced + Trans-Hex-2-enoyl-CoA  (cytosol)
   Genes: WP_015045482.1 or WP_015045769.1 or WP_015047466.1 or WP_015048110.1 or WP_015049016.1

4. 3-hydroxyacyl-CoA dehydratase (3-hydroxyhexanoyl-CoA), EC 4.2.1.74
   (S)-3-Hydroxyhexanoyl-CoA ⇌ H2O + Trans-Hex-2-enoyl-CoA  (cytosol)
   Genes: WP_015045735.1 or WP_015047467.1 or WP_015048651.1 or WP_015048986.1

5. Acyl-CoA dehydrogenase (octanoyl-CoA), EC 1.3.99.3
   Flavin adenine dinucleotide oxidized + Octanoyl-CoA (n-C8:0CoA) ⇌ Flavin adenine dinucleotide reduced + Trans-Oct-2-enoyl-CoA  (cytosol)
   Genes: WP_015045482.1 or WP_015045769.1 or WP_015047466.1 or WP_015049016.1

6. 3-hydroxyacyl-CoA dehydratase (3-hydroxyoctanoyl-CoA), EC 4.2.1.74
   (S)-3-Hydroxyoctanoyl-CoA ⇌ H2O + Trans-Oct-2-enoyl-CoA  (cytosol)
   Genes: WP_015045735.1 or WP_015047467.1 or WP_015048651.1 or WP_015048986.1

7. Acyl-CoA dehydrogenase (dodecanoyl-CoA), EC 1.3.99.3
   Dodecanoyl-CoA (n-C12:0CoA) + Flavin adenine dinucleotide oxidized → Trans-Dodec-2-enoyl-CoA + Flavin adenine dinucleotide reduced  (cytosol)
   Genes: WP_015045482.1 or WP_015045769.1 or WP_015047466.1 or WP_015049016.1

8. 3-hydroxyacyl-CoA dehydratase (3-hydroxydodecanoyl-CoA), EC 4.2.1.74
   (S)-3-Hydroxydodecanoyl-CoA ⇌ Trans-Dodec-2-enoyl-CoA + H2O  (cytosol)
   Genes: WP_015045735.1 or WP_015048651.1 or WP_015048986.1

9. Acyl-CoA dehydrogenase (tetradecanoyl-CoA), EC 1.3.99.3
   Flavin adenine dinucleotide oxidized + Tetradecanoyl-CoA (n-C14:0CoA) ⇌ Flavin adenine dinucleotide reduced + Trans-Tetradec-2-enoyl-CoA  (cytosol)
   Genes: WP_015045482.1 or WP_015045769.1 or WP_015047466.1 or WP_015049016.1

10. 3-cis-2-trans-enoyl-CoA isomerase, EC 5.3.3.8
   Tetradecenoyl-CoA (n-C14:1CoA) ⇌ Trans-Tetradec-2-enoyl-CoA  (cytosol)
   Genes: WP_015045493.1 or WP_015045735.1 or WP_015048651.1

11. 3-hydroxyacyl-CoA dehydratase (3-hydroxytetradecanoyl-CoA), EC 4.2.1.74
   (S)-3-Hydroxytetradecanoyl-CoA ⇌ H2O + Trans-Tetradec-2-enoyl-CoA  (cytosol)
   Genes: WP_015045735.1 or WP_015047467.1 or WP_015048651.1 or WP_015048986.1

12. Acyl-CoA dehydrogenase (octadecanoyl-CoA)
   Flavin adenine dinucleotide oxidized + Stearoyl-CoA (n-C18:0CoA) ⇌ Flavin adenine dinucleotide reduced + Trans-Octadec-2-enoyl-CoA  (cytosol)
   Genes: WP_015045482.1 or WP_015045769.1 or WP_015047466.1 or WP_015049016.1

13. 3-cis-2-trans-enoyl-CoA isomerase, EC 5.3.3.8
   Octadecenoyl-CoA (n-C18:1CoA) ⇌ Trans-Octadec-2-enoyl-CoA  (cytosol)
   Genes: WP_015045493.1 or WP_015045735.1 or WP_015048651.1

14. 3-hydroxyacyl-CoA dehydratase (3-hydroxyoctadecanoyl-CoA), EC 4.2.1.134
   (S)-3-Hydroxyoctadecanoyl-CoA ⇌ H2O + Trans-Octadec-2-enoyl-CoA  (cytosol)
   Genes: WP_015045735.1 or WP_015046764.1 or WP_015048651.1

15. 3-cis-2-trans-enoyl-CoA isomerase, EC 5.3.3.8
   Hexadecenoyl-CoA (n-C16:1CoA) ⇌ Trans-Hexadec-2-enoyl-CoA  (cytosol)
   Genes: WP_015045493.1 or WP_015045735.1 or WP_015048651.1

16. Acyl-CoA dehydrogenase (hexadecanoyl-CoA), EC 1.3.99.3
   Flavin adenine dinucleotide oxidized + Palmitoyl-CoA (n-C16:0CoA) ⇌ Flavin adenine dinucleotide reduced + Trans-Hexadec-2-enoyl-CoA  (cytosol)
   Genes: WP_015045482.1 or WP_015045769.1 or WP_015047466.1 or WP_015049016.1

17. 3-hydroxyacyl-CoA dehydratase (3-hydroxyhexadecanoyl-CoA), EC 4.2.1.74
   (S)-3-Hydroxyhexadecanoyl-CoA ⇌ H2O + Trans-Hexadec-2-enoyl-CoA  (cytosol)
   Genes: WP_015045735.1 or WP_015047467.1 or WP_015048651.1 or WP_015048986.1

18. Acetyl-CoA C-acetyltransferase, EC 2.3.1.9
   2 Acetyl-CoA ⇌ Acetoacetyl-CoA + Coenzyme A  (cytosol)
   Genes: WP_015047055.1 or WP_015047056.1 or WP_015048312.1 or WP_015049111.1 or WP_016389159.1

19. 3-hydroxyacyl-CoA dehydrogenase (acetoacetyl-CoA), EC 1.1.1.35
   Acetoacetyl-CoA + H+ + Nicotinamide adenine dinucleotide - reduced ⇌ (S)-3-Hydroxybutanoyl-CoA + Nicotinamide adenine dinucleotide  (cytosol)
   Genes: WP_015045735.1

20. 3-hydroxyacyl-CoA dehydrogenase (acetoacetyl-CoA), EC 1.1.1.35
   (S)-3-Hydroxybutanoyl-CoA + Nicotinamide adenine dinucleotide → Acetoacetyl-CoA + H+ + Nicotinamide adenine dinucleotide - reduced  (cytosol)
   Genes: WP_015045493.1 or WP_015045735.1 or WP_015048986.1 or WP_015049017.1

21. 3-ketoacyl-CoA thiolase, EC 2.3.1.9
   Acetoacetyl-CoA + Coenzyme A → 2 Acetyl-CoA  (cytosol)
   Genes: WP_015048826.1 or WP_015048987.1 or WP_016389159.1

22. Acetyl-CoA C-acyltransferase (butanoyl-CoA) (r), EC 2.3.1.9
   Acetyl-CoA + Butanoyl-CoA ⇌ 3-Oxohexanoyl-CoA + Coenzyme A  (cytosol)
   Genes: WP_015047055.1 or WP_015049111.1 or WP_016389159.1

23. 3-hydroxyacyl-CoA dehydrogenase (3-oxohexanoyl-CoA), EC 1.1.1.35
   3-Oxohexanoyl-CoA + H+ + Nicotinamide adenine dinucleotide - reduced ⇌ (S)-3-Hydroxyhexanoyl-CoA + Nicotinamide adenine dinucleotide  (cytosol)
   Genes: WP_015045735.1

24. 3-hydroxyacyl-CoA dehydrogenase (3-oxohexanoyl-CoA), EC 1.1.1.35
   (S)-3-Hydroxyhexanoyl-CoA + Nicotinamide adenine dinucleotide → 3-Oxohexanoyl-CoA + H+ + Nicotinamide adenine dinucleotide - reduced  (cytosol)
   Genes: WP_015045493.1 or WP_015045735.1 or WP_015048986.1 or WP_015049017.1

25. Acetyl-CoA C-acyltransferase (hexanoyl-CoA) (r), EC 2.3.1.9
   Acetyl-CoA + Hexanoyl-CoA (n-C6:0CoA) ⇌ 3-Oxooctanoyl-CoA + Coenzyme A  (cytosol)
   Genes: WP_015047055.1 or WP_015049111.1 or WP_016389159.1

26. 3-hydroxyacyl-CoA dehydrogenase (3-oxooctanoyl-CoA), EC 1.1.1.35
   3-Oxooctanoyl-CoA + H+ + Nicotinamide adenine dinucleotide - reduced ⇌ (S)-3-Hydroxyoctanoyl-CoA + Nicotinamide adenine dinucleotide  (cytosol)
   Genes: WP_015045735.1

27. 3-hydroxyacyl-CoA dehydrogenase (3-oxooctanoyl-CoA), EC 1.1.1.35
   (S)-3-Hydroxyoctanoyl-CoA + Nicotinamide adenine dinucleotide → 3-Oxooctanoyl-CoA + H+ + Nicotinamide adenine dinucleotide - reduced  (cytosol)
   Genes: WP_015045493.1 or WP_015045735.1 or WP_015048986.1 or WP_015049017.1

28. Acetyl-CoA C-acyltransferase (octanoyl-CoA) (r), EC 2.3.1.9
   Acetyl-CoA + Octanoyl-CoA (n-C8:0CoA) ⇌ 3-Oxodecanoyl-CoA + Coenzyme A  (cytosol)
   Genes: WP_015047055.1 or WP_015049111.1 or WP_016389159.1

29. 3-hydroxyacyl-CoA dehydrogenase (3-oxodecanoyl-CoA), EC 1.1.1.35
   3-Oxodecanoyl-CoA + H+ + Nicotinamide adenine dinucleotide - reduced ⇌ (S)-3-Hydroxydecanoyl-CoA + Nicotinamide adenine dinucleotide  (cytosol)
   Genes: WP_015045735.1

30. 3-hydroxyacyl-CoA dehydratase (3-hydroxydecanoyl-CoA), EC 4.2.1.74
   (S)-3-Hydroxydecanoyl-CoA ⇌ Trans-Dec-2-enoyl-CoA + H2O  (cytosol)
   Genes: WP_015045735.1 or WP_015047467.1 or WP_015048651.1 or WP_015048986.1

31. Acyl-CoA dehydrogenase (decanoyl-CoA), EC 1.3.99.3
   Decanoyl-CoA (n-C10:0CoA) + Flavin adenine dinucleotide oxidized ⇌ Trans-Dec-2-enoyl-CoA + Flavin adenine dinucleotide reduced  (cytosol)
   Genes: WP_015045482.1 or WP_015045769.1 or WP_015047466.1 or WP_015049016.1

32. 3-hydroxyacyl-CoA dehydrogenase (3-oxodecanoyl-CoA), EC 1.1.1.35
   (S)-3-Hydroxydecanoyl-CoA + Nicotinamide adenine dinucleotide → 3-Oxodecanoyl-CoA + H+ + Nicotinamide adenine dinucleotide - reduced  (cytosol)
   Genes: WP_015045493.1 or WP_015045735.1 or WP_015048986.1 or WP_015049017.1

33. Acetyl-CoA C-acyltransferase (dodecanoyl-CoA) (r), EC 2.3.1.9
   Acetyl-CoA + Dodecanoyl-CoA (n-C12:0CoA) ⇌ 3-Oxotetradecanoyl-CoA + Coenzyme A  (cytosol)
   Genes: WP_015047055.1 or WP_015049111.1 or WP_016389159.1

34. 3-hydroxyacyl-CoA dehydrogenase (3-oxotetradecanoyl-CoA), EC 1.1.1.35
   3-Oxotetradecanoyl-CoA + H+ + Nicotinamide adenine dinucleotide - reduced ⇌ (S)-3-Hydroxytetradecanoyl-CoA + Nicotinamide adenine dinucleotide  (cytosol)
   Genes: WP_015045735.1

35. 3-hydroxyacyl-CoA dehydrogenase (3-oxotetradecanoyl-CoA), EC 1.1.1.35
   (S)-3-Hydroxytetradecanoyl-CoA + Nicotinamide adenine dinucleotide → 3-Oxotetradecanoyl-CoA + H+ + Nicotinamide adenine dinucleotide - reduced  (cytosol)
   Genes: WP_015045493.1 or WP_015045735.1 or WP_015048986.1 or WP_015049017.1

36. Acetyl-CoA C-acyltransferase (tetradecanoyl-CoA) (r), EC 2.3.1.9
   Acetyl-CoA + Tetradecanoyl-CoA (n-C14:0CoA) ⇌ 3-Oxohexadecanoyl-CoA + Coenzyme A  (cytosol)
   Genes: WP_015047055.1 or WP_015049111.1 or WP_016389159.1

37. 3-hydroxyacyl-CoA dehydrogenase (3-oxohexadecanoyl-CoA), EC 1.1.1.35
   3-Oxohexadecanoyl-CoA + H+ + Nicotinamide adenine dinucleotide - reduced ⇌ (S)-3-Hydroxyhexadecanoyl-CoA + Nicotinamide adenine dinucleotide  (cytosol)
   Genes: WP_015045735.1

38. 3-hydroxyacyl-CoA dehydrogenase (3-oxohexadecanoyl-CoA), EC 1.1.1.35
   (S)-3-Hydroxyhexadecanoyl-CoA + Nicotinamide adenine dinucleotide → 3-Oxohexadecanoyl-CoA + H+ + Nicotinamide adenine dinucleotide - reduced  (cytosol)
   Genes: WP_015045493.1 or WP_015045735.1 or WP_015048986.1 or WP_015049017.1

39. Acetyl-CoA acyltransferase (hexadecanoyl-CoA), (r)
   3-Oxooctadecanoyl-CoA + Coenzyme A ⇌ Acetyl-CoA + Palmitoyl-CoA (n-C16:0CoA)  (cytosol)
   Genes: WP_015047055.1 or WP_015049111.1 or WP_016389159.1

40. Acetyl-CoA carboxylase, EC 6.4.1.2
   Acetyl-CoA + ATP + Bicarbonate → ADP + H+ + Malonyl-CoA + Phosphate  (cytosol)
   Genes: WP_015045530.1 and WP_015046414.1 and WP_015047256.1 and WP_015047257.1

41. Malonyl-CoA-ACP transacylase, EC 2.3.1.86
   Acyl carrier protein + Malonyl-CoA ⇌ Coenzyme A + Malonyl-[acyl-carrier protein]  (cytosol)
   Genes: WP_015046114.1 or (WP_015046112.1 and WP_015046114.1)

42. Beta-ketoacyl-ACP synthase, EC 2.3.1.86
   Acetyl-ACP + H+ + Malonyl-[acyl-carrier protein] → Acyl carrier protein + Acetoacetyl-ACP + CO2  (cytosol)
   Genes: WP_015045518.1 or WP_015046111.1 or WP_015046750.1 or WP_015046753.1 or WP_015047104.1 or WP_015047344.1 or WP_015048570.1 or (WP_015046750.1 and WP_015047344.1)

43. Acetyl-CoA ACP transacylase, EC 2.3.1.86
   Acyl carrier protein + Acetyl-CoA ⇌ Acetyl-ACP + Coenzyme A  (cytosol)
   Genes: WP_015045518.1 or WP_015046750.1 or WP_015046753.1 or WP_015047104.1 or WP_015047344.1 or WP_015048570.1 or (WP_015046112.1 and WP_015047344.1) or (WP_015046112.1 and WP_015048570.1)

44. Beta-ketoacyl-ACP synthase (2), EC 2.3.1.180
   Acetyl-CoA + H+ + Malonyl-[acyl-carrier protein] → Acetoacetyl-ACP + CO2 + Coenzyme A  (cytosol)
   Genes: WP_015046750.1 or WP_015046753.1 or WP_015047344.1 or WP_015048570.1 or (WP_015046750.1 and WP_015047344.1)

45. 3-hydroxy-myristoyl-ACP synthesis
   Dodecanoyl-ACP (n-C12:0ACP) + 2 H+ + Malonyl-[acyl-carrier protein] + Nicotinamide adenine dinucleotide phosphate - reduced → (R)-3-Hydroxytetradecanoyl-[acyl-carrier protein] + Acyl carrier protein + CO2 + Nicotinamide adenine dinucleotide phosphate  (cytosol)
   Genes: (WP_015046111.1 and WP_015048313.1) or (WP_015047104.1 and WP_015048313.1) or (WP_015046750.1 and WP_015047066.1 and WP_015047344.1) or (WP_015046750.1 and WP_015047344.1 and WP_015048313.1) or (WP_015046750.1 and WP_015047344.1 and WP_015048996.1)

46. Malonyl-ACP decarboxylase, EC 4.1.1.87
   H+ + Malonyl-[acyl-carrier protein] → Acetyl-ACP + CO2  (cytosol)
   Genes: WP_015046750.1 or WP_015046753.1 or WP_015047104.1 or WP_015047344.1 or WP_015048570.1

47. Acetyl-CoA C-acyltransferase (decanoyl-CoA) (r), EC 2.3.1.9
   3-Oxododecanoyl-CoA + Coenzyme A → Acetyl-CoA + Decanoyl-CoA (n-C10:0CoA)  (cytosol)
   Genes: WP_015047055.1 or WP_015049111.1 or WP_016389159.1

48. 3-hydroxyacyl-CoA dehydrogenase (3-oxododecanoyl-CoA), EC 1.1.1.35
   3-Oxododecanoyl-CoA + H+ + Nicotinamide adenine dinucleotide - reduced ⇌ (S)-3-Hydroxydodecanoyl-CoA + Nicotinamide adenine dinucleotide  (cytosol)
   Genes: WP_015045735.1

49. 3-hydroxyacyl-CoA dehydrogenase (3-oxododecanoyl-CoA), EC 1.1.1.35
   (S)-3-Hydroxydodecanoyl-CoA + Nicotinamide adenine dinucleotide → 3-Oxododecanoyl-CoA + H+ + Nicotinamide adenine dinucleotide - reduced  (cytosol)
   Genes: WP_015045493.1 or WP_015045735.1 or WP_015048986.1 or WP_015049017.1

50. 3-hydroxyacyl-CoA dehydrogenase (3-oxooctadecanoyl-CoA), peroxisomal, EC 1.1.1.35
   3-Oxooctadecanoyl-CoA + H+ + Nicotinamide adenine dinucleotide - reduced ⇌ (S)-3-Hydroxyoctadecanoyl-CoA + Nicotinamide adenine dinucleotide  (cytosol)
   Genes: WP_015045735.1

51. 3-hydroxyacyl-CoA dehydrogenase (3-oxooctadecanoyl-CoA), EC 1.1.1.35
   (S)-3-Hydroxyoctadecanoyl-CoA + Nicotinamide adenine dinucleotide → 3-Oxooctadecanoyl-CoA + H+ + Nicotinamide adenine dinucleotide - reduced  (cytosol)
   Genes: WP_015045493.1 or WP_015045735.1

Genes: WP_015047055.1, WP_015047056.1, WP_015048312.1, WP_015049111.1, WP_016389159.1, WP_015045530.1, WP_015046414.1, WP_015047256.1, WP_015047257.1, WP_015045482.1, WP_015045769.1, WP_015047466.1, WP_015048110.1, WP_015049016.1, WP_015045518.1, WP_015046750.1, WP_015046753.1, WP_015047104.1, WP_015047344.1, WP_015048570.1, WP_015046112.1, WP_015045493.1, WP_015045735.1, WP_015048651.1, WP_015048986.1, WP_015047467.1, WP_015046764.1, WP_015049017.1, WP_015046111.1, WP_015048313.1, WP_015047066.1, WP_015048996.1, WP_015048826.1, WP_015048987.1, WP_015046114.1